Organism: Phyllostachys edulis
Source: MapMan bin assignment (PLAZA 5.0)

Mitochondrial protease complexes (12):
PH02Gene03971 PH02Gene04997 PH02Gene19994 PH02Gene21964 PH02Gene22184 PH02Gene24670 PH02Gene29924 PH02Gene33470 PH02Gene34743 PH02Gene41330 PH02Gene41985 PH02Gene45332

Plastidial protease complexes (7):
PH02Gene17447 PH02Gene34325 PH02Gene10024 PH02Gene31598 PH02Gene44954 PH02Gene29332 PH02Gene29458

MapMan bin: Protein homeostasis > proteolysis > metallopeptidase activities > FtsH endopeptidase activities
Identifier: 19.4.5.8
Parent bin: Protein homeostasis > proteolysis > metallopeptidase activities
Child terms with annotated genes: Protein homeostasis > proteolysis > metallopeptidase activities > FtsH endopeptidase activities > FtsH mitochondrial protease complexes (12); Protein homeostasis > proteolysis > metallopeptidase activities > FtsH endopeptidase activities > FtsH plastidial protease complexes (7)
